Organism: Oryza glaberrima
Source: PlantRegMap
Method: promoter motif matches that lie in conserved elements or pass the FunTFBS conservation filter

Targets with a functional binding site (FunTFBS) (49):
EPlOGLG00000036620, EPlOGLG00000020819, ORGLA05G0059100, ORGLA02G0083100, EPlOGLG00000003389, EPlOGLG00000023422, ORGLA01G0238600, EPlOGLG00000018319, ORGLA03G0178400, EPlOGLG00000011793, ORGLA04G0128700, EPlOGLG00000008254, ORGLA01G0214900, EPlOGLG00000002017, EPlOGLG00000011142, EPlOGLG00000007456, EPlOGLG00000018406, ORGLA01G0274000, ORGLA09G0067900, EPlOGLG00000008504, ORGLA02G0147000, EPlOGLG00000031272, ORGLA07G0003700, ORGLA05G0173200, ORGLA05G0215700,
ORGLA05G0098600, EPlOGLG00000002010, EPlOGLG00000009067, EPlOGLG00000021076, EPlOGLG00000019598, ORGLA02G0100300, EPlOGLG00000020462, ORGLA07G0155600, EPlOGLG00000001156, EPlOGLG00000003616, ORGLA10G0081100, EPlOGLG00000029004, EPlOGLG00000011524, ORGLA05G0145400, ORGLA06G0189100, EPlOGLG00000036252, ORGLA05G0023500, ORGLA09G0107600, ORGLA07G0211600, EPlOGLG00000034286, EPlOGLG00000007047, EPlOGLG00000030426, ORGLA04G0266000, ORGLA06G0138500

Targets with a motif in a conserved element (358):
EPlOGLG00000000906, EPlOGLG00000001165, EPlOGLG00000001182, EPlOGLG00000001665, EPlOGLG00000002061, EPlOGLG00000002078, EPlOGLG00000002083, EPlOGLG00000002346, EPlOGLG00000002576, EPlOGLG00000002617, EPlOGLG00000002643, EPlOGLG00000002793, EPlOGLG00000003101, EPlOGLG00000003318, EPlOGLG00000003419, EPlOGLG00000003558, EPlOGLG00000003637, EPlOGLG00000004076, EPlOGLG00000004343, EPlOGLG00000004828, EPlOGLG00000005059, EPlOGLG00000005288, EPlOGLG00000005393, EPlOGLG00000005501, EPlOGLG00000005614,
EPlOGLG00000005633, EPlOGLG00000005753, EPlOGLG00000006161, EPlOGLG00000006459, EPlOGLG00000006493, EPlOGLG00000006634, EPlOGLG00000006748, EPlOGLG00000006862, EPlOGLG00000007677, EPlOGLG00000007742, EPlOGLG00000007759, EPlOGLG00000008185, EPlOGLG00000008207, EPlOGLG00000008278, EPlOGLG00000008431, EPlOGLG00000008532, EPlOGLG00000008723, EPlOGLG00000008780, EPlOGLG00000008794, EPlOGLG00000009175, EPlOGLG00000009322, EPlOGLG00000009587, EPlOGLG00000010092, EPlOGLG00000010258, EPlOGLG00000010290,
EPlOGLG00000010411, EPlOGLG00000010682, EPlOGLG00000010747, EPlOGLG00000011229, EPlOGLG00000011345, EPlOGLG00000011536, EPlOGLG00000011759, EPlOGLG00000012257, EPlOGLG00000012710, EPlOGLG00000012743, EPlOGLG00000012807, EPlOGLG00000013223, EPlOGLG00000013268, EPlOGLG00000013706, EPlOGLG00000013815, EPlOGLG00000013883, EPlOGLG00000014571, EPlOGLG00000014749, EPlOGLG00000014828, EPlOGLG00000015098, EPlOGLG00000015389, EPlOGLG00000015509, EPlOGLG00000015553, EPlOGLG00000015943, EPlOGLG00000015982,
EPlOGLG00000016077, EPlOGLG00000016305, EPlOGLG00000016684, EPlOGLG00000016731, EPlOGLG00000016867, EPlOGLG00000016906, EPlOGLG00000016907, EPlOGLG00000017236, EPlOGLG00000017380, EPlOGLG00000017975, EPlOGLG00000018092, EPlOGLG00000018158, EPlOGLG00000018298, EPlOGLG00000018962, EPlOGLG00000019639, EPlOGLG00000019682, EPlOGLG00000019792, EPlOGLG00000019906, EPlOGLG00000020189, EPlOGLG00000020483, EPlOGLG00000020545, EPlOGLG00000020564, EPlOGLG00000020589, EPlOGLG00000020689, EPlOGLG00000020960,
EPlOGLG00000020994, EPlOGLG00000021149, EPlOGLG00000021195, EPlOGLG00000021254, EPlOGLG00000021275, EPlOGLG00000021529, EPlOGLG00000021621, EPlOGLG00000021769, EPlOGLG00000022484, EPlOGLG00000022518, EPlOGLG00000022703, EPlOGLG00000022731, EPlOGLG00000022822, EPlOGLG00000022829, EPlOGLG00000023102, EPlOGLG00000023370, EPlOGLG00000023415, EPlOGLG00000023496, EPlOGLG00000023581, EPlOGLG00000024129, EPlOGLG00000025209, EPlOGLG00000025258, EPlOGLG00000025579, EPlOGLG00000025723, EPlOGLG00000026170,
EPlOGLG00000026513, EPlOGLG00000026825, EPlOGLG00000026967, EPlOGLG00000027168, EPlOGLG00000027224, EPlOGLG00000027310, EPlOGLG00000027787, EPlOGLG00000027881, EPlOGLG00000027898, EPlOGLG00000028099, EPlOGLG00000028183, EPlOGLG00000028479, EPlOGLG00000028495, EPlOGLG00000028719, EPlOGLG00000029061, EPlOGLG00000029226, EPlOGLG00000029893, EPlOGLG00000029993, EPlOGLG00000030034, EPlOGLG00000030224, EPlOGLG00000030663, EPlOGLG00000031060, EPlOGLG00000031076, EPlOGLG00000031779, EPlOGLG00000032554,
EPlOGLG00000033014, EPlOGLG00000033042, EPlOGLG00000033098, EPlOGLG00000033237, EPlOGLG00000034118, EPlOGLG00000034152, EPlOGLG00000034159, EPlOGLG00000034318, EPlOGLG00000034391, EPlOGLG00000034395, EPlOGLG00000034404, EPlOGLG00000034426, EPlOGLG00000034598, EPlOGLG00000034706, EPlOGLG00000034923, EPlOGLG00000035009, EPlOGLG00000035073, EPlOGLG00000035171, EPlOGLG00000035182, EPlOGLG00000035456, EPlOGLG00000035519, EPlOGLG00000036950, EPlOGLG00000037423, EPlOGLG00000037962, EPlOGLG00000038103,
EPlOGLG00000038252, EPlOGLG00000038274, EPlOGLG00000038576, EPlOGLG00000038756, EPlOGLG00000038786, EPlOGLG00000038933, EPlOGLG00000039156, EPlOGLG00000039286, EPlOGLG00000039371, EPlOGLG00000039424, EPlOGLG00000039600, EPlOGLG00000039709, EPlOGLG00000039734, EPlOGLG00000039764, EPlOGLG00000039771, EPlOGLG00000039802, EPlOGLG00000039892, EPlOGLG00000040213, EPlOGLG00000040296, EPlOGLG00000040634, EPlOGLG00000040817, EPlOGLG00000040892, EPlOGLG00000041011, EPlOGLG00000041023, EPlOGLG00000041038,
ORGLA01G0007700, ORGLA01G0026700, ORGLA01G0048200, ORGLA01G0050300, ORGLA01G0066600, ORGLA01G0104200, ORGLA01G0119100, ORGLA01G0122400, ORGLA01G0124800, ORGLA01G0139100, ORGLA01G0210700, ORGLA01G0248400, ORGLA01G0252200, ORGLA01G0254600, ORGLA01G0254900, ORGLA01G0271100, ORGLA01G0279200, ORGLA01G0300500, ORGLA01G0320000, ORGLA01G0322200, ORGLA01G0356200, ORGLA01G0361700, ORGLA01G0371300, ORGLA01G0376800, ORGLA01G0389200,
ORGLA01G0399900, ORGLA02G0014400, ORGLA02G0022000, ORGLA02G0025500, ORGLA02G0026800, ORGLA02G0092900, ORGLA02G0109800, ORGLA02G0127000, ORGLA02G0137100, ORGLA02G0141900, ORGLA02G0155300, ORGLA02G0169800, ORGLA02G0196900, ORGLA02G0229500, ORGLA02G0235400, ORGLA02G0239700, ORGLA02G0265700, ORGLA02G0266700, ORGLA02G0267400, ORGLA02G0276300, ORGLA02G0295800, ORGLA02G0319600, ORGLA02G0338100, ORGLA03G0014400, ORGLA03G0022400,
ORGLA03G0039000, ORGLA03G0039800, ORGLA03G0040300, ORGLA03G0044700, ORGLA03G0059400, ORGLA03G0067600, ORGLA03G0078300, ORGLA03G0085200, ORGLA03G0088700, ORGLA03G0157300, ORGLA03G0172200, ORGLA03G0176800, ORGLA03G0181500, ORGLA03G0187600, ORGLA03G0208500, ORGLA03G0227600, ORGLA03G0252900, ORGLA03G0298100, ORGLA03G0320700, ORGLA03G0324900, ORGLA03G0365600, ORGLA03G0391500, ORGLA03G0393500, ORGLA03G0407200, ORGLA04G0001800,
ORGLA04G0039100, ORGLA04G0051200, ORGLA04G0055500, ORGLA04G0078900, ORGLA04G0083900, ORGLA04G0103800, ORGLA04G0123000, ORGLA04G0123100, ORGLA04G0176200, ORGLA04G0181300, ORGLA04G0192500, ORGLA04G0217100, ORGLA04G0231300, ORGLA05G0003700, ORGLA05G0011100, ORGLA05G0066600, ORGLA05G0166100, ORGLA05G0193800, ORGLA05G0197900, ORGLA06G0062800, ORGLA06G0081400, ORGLA06G0099000, ORGLA06G0122900, ORGLA06G0125500, ORGLA06G0148800,
ORGLA06G0169400, ORGLA06G0174100, ORGLA06G0193100, ORGLA06G0198100, ORGLA06G0198200, ORGLA06G0218500, ORGLA06G0218700, ORGLA06G0233500, ORGLA07G0000800, ORGLA07G0032900, ORGLA07G0055800, ORGLA07G0055900, ORGLA07G0095400, ORGLA07G0136000, ORGLA07G0139300, ORGLA07G0213700, ORGLA07G0218900, ORGLA07G0223400, ORGLA07G0237900, ORGLA07G0250700, ORGLA07G0251100, ORGLA07G0260800, ORGLA08G0017400, ORGLA08G0046000, ORGLA08G0050700,
ORGLA08G0061700, ORGLA08G0066000, ORGLA08G0095500, ORGLA08G0104700, ORGLA08G0106500, ORGLA08G0122700, ORGLA08G0131700, ORGLA08G0191200, ORGLA09G0039600, ORGLA09G0057600, ORGLA09G0116500, ORGLA10G0025500, ORGLA10G0119600, ORGLA10G0120700, ORGLA10G0129000, ORGLA10G0140100, ORGLA11G0030300, ORGLA11G0032900, ORGLA11G0048500, ORGLA11G0051800, ORGLA11G0090500, ORGLA11G0134500, ORGLA11G0150100, ORGLA11G0173200, ORGLA11G0175000,
ORGLA12G0027800, ORGLA12G0077300, ORGLA12G0093600, ORGLA12G0123300, ORGLA12G0138600, ORGLA12G0140700, ORGLA12G0203700, ORGLA12G0206900

Regulon: ORGLA01G0353400 targets
